Gut microbiome atlas model msp_0252: Valine, leucine and isoleucine biosynthesis
Organism: unclassified Ruminiclostridium (metagenomic species pangenome msp_0252)
13 reactions.
The model file names no subsystems; reactions are grouped by the subsystem or pathway that their identifiers have in BiGG, VMH, KEGG or MetaCyc, so a group may be only a fragment of its pathway.

1. rxn00735, EC 1.1.1.85
   NADH + CO2 + 2-Oxobutyrate <=> NAD + D-erythro-3-Methylmalate  (cytosol)

2. rxn02751
   H2O + Citraconate <=> D-erythro-3-Methylmalate  (cytosol)

3. L-Valine:pyruvate aminotransferase (rxn00904), EC 2.6.1.66
   Pyruvate + L-Valine <=> L-Alanine + 3-Methyl-2-oxobutanoate  (cytosol)

4. 3-Carboxy-3-hydroxy-4-methylpentanoate 3-methyl-2-oxobutanoate-lyase (rxn00902), EC 2.3.3.13, 4.1.3.12
   H2O + Acetyl-CoA + 3-Methyl-2-oxobutanoate => CoA + H+ + 2-Isopropylmalate  (cytosol)

5. 2-Isopropylmalate hydro-lyase (rxn02789), EC 4.2.1.33
   2-Isopropylmalate <=> H2O + 2-Isopropylmaleate  (cytosol)

6. 3-Isopropylmalate hydro-lyase (rxn02811), EC 4.2.1.33
   3-Isopropylmalate <=> H2O + 2-Isopropylmaleate  (cytosol)

7. (R)-2-Methylmalate hydro-lyase (rxn02749), EC 4.2.1.35
   D-Citramalate <=> H2O + Citraconate  (cytosol)

8. 3-Isopropylmalate:NAD+ oxidoreductase (rxn03062), EC 1.1.1.85
   NAD + 3-Isopropylmalate <=> NADH + H+ + 2-isopropyl-3-oxosuccinate  (cytosol)

9. (R)-2,3-Dihydroxy-3-methylbutanoate:NADP+ oxidoreductase (rxn03068), EC 1.1.1.86
   NADPH + H+ + 2-Oxo-3-hydroxyisovalerate => NADP + 2,3-Dihydroxy-isovalerate  (cytosol)

10. 2-aceto-2-hydroxybutanoate synthase (rxn08043), EC 4.1.3.18
   Pyruvate + H+ + 2-Oxobutyrate => CO2 + 2-Aceto-2-hydroxybutanoate  (cytosol)

11. (S)-2-Aceto-2-hydroxybutanoate:NADP+ oxidoreductase (isomerizing) (rxn03436), EC 1.1.1.86, 5.4.99.3
   2-Aceto-2-hydroxybutanoate <=> (R)-3-Hydroxy-3-methyl-2-oxopentanoate  (cytosol)

12. (R)-2,3-Dihydroxy-3-methylpentanoate:NADP+ oxidoreductase (rxn03435), EC 1.1.1.86
   NADPH + H+ + (R)-3-Hydroxy-3-methyl-2-oxopentanoate => NADP + 2,3-Dihydroxy-3-methylvalerate  (cytosol)

13. (R)-2,3-Dihydroxy-3-methylpentanoate hydro-lyase (rxn03437), EC 4.2.1.9
   2,3-Dihydroxy-3-methylvalerate => H2O + 3MOP  (cytosol)